Pathway: Mismatch repair - Candidatus Accumulibacter cognatus
KEGG pathway acog03430
Organism: Candidatus Accumulibacter cognatus (Prokaryotes > Bacteria > Betaproteobacteria > Accumulibacter)
Derived from the reference map by orthology, which does not show that the pathway is active here.
Only part of this genome's gene assignments is listed here.
Class: Genetic Information Processing > Replication and repair

Genes
- ligA (HWD57_11165): DNA ligase (NAD+) [K01972; EC 6.5.1.2]
- dnaE (HWD57_09945): DNA polymerase III subunit alpha [K02337; EC 2.7.7.7]
- holB (HWD57_13885): DNA polymerase III subunit delta' [K02341; EC 2.7.7.7]
- HWD57_16900: DNA polymerase III subunit epsilon [K02342; EC 2.7.7.7]
- dnaX (HWD57_07475): DNA polymerase III subunit gamma/tau [K02343; EC 2.7.7.7]
- ssb (HWD57_22320): single-strand DNA-binding protein [K03111]
- mutS (HWD57_21675): DNA mismatch repair protein MutS [K03555]
- mutL (HWD57_18085): DNA mismatch repair protein MutL [K03572]
- HWD57_23170: exodeoxyribonuclease VII small subunit [K03602; EC 3.1.11.6]
- recJ (HWD57_22040): single-stranded-DNA-specific exonuclease [K07462; EC 3.1.-.-]
